L-tryptophan biosynthesis in Streptomyces cinnamoneus

Class: Amino-acid biosynthesis. Proteins placed by automatic annotation (unreviewed entries).

Sub-pathway: L-tryptophan from chorismate
Step 1 of 5: anthranilate synthase (EC 4.1.3.27). Genes: trpE (BLA24_00545, A0A2G1XQD8)
  chorismate + L-glutamine = anthranilate + pyruvate + L-glutamate + H(+) [RHEA:21732]
Step 2 of 5: anthranilate phosphoribosyltransferase (EC 2.4.2.18). Genes: trpD (BLA24_01030, A0A2G1XQN2)
  N-(5-phospho-beta-D-ribosyl)anthranilate + diphosphate = 5-phospho-alpha-D-ribose 1-diphosphate + anthranilate [RHEA:11768]
Step 3 of 5: phosphoribosylanthranilate isomerase (EC 5.3.1.24); 1-(5-phosphoribosyl)-5-[(5-phosphoribosylamino)methylideneamino]imidazole-4-carboxamide isomerase (EC 5.3.1.16). Genes: priA (BLA24_00655, A0A2G1XQF7)
  N-(5-phospho-beta-D-ribosyl)anthranilate = 1-(2-carboxyphenylamino)-1-deoxy-D-ribulose 5-phosphate [RHEA:21540]
  1-(5-phospho-beta-D-ribosyl)-5-[(5-phospho-beta-D-ribosylamino)methylideneamino]imidazole-4-carboxamide = 5-[(5-phospho-1-deoxy-D-ribulos-1-ylimino)methylamino]-1-(5-phospho-beta-D-ribosyl)imidazole-4-carboxamide [RHEA:15469]
Step 4 of 5: indole-3-glycerol-phosphate synthase (EC 4.1.1.48). Genes: trpC (BLA24_00525, A0A2G1XQI2)
  1-(2-carboxyphenylamino)-1-deoxy-D-ribulose 5-phosphate + H(+) = (1S,2R)-1-C-(indol-3-yl)glycerol 3-phosphate + CO2 + H2O [RHEA:23476]
Step 5 of 5: tryptophan synthase (EC 4.2.1.20). Genes: trpA (BLA24_00510, A0A2G1XQD1), trpB (BLA24_00515, A0A2G1XQM4)
  (1S,2R)-1-C-(indol-3-yl)glycerol 3-phosphate + L-serine = D-glyceraldehyde 3-phosphate + L-tryptophan + H2O [RHEA:10532]
